Regulon: CBF4 targets
Species: Arabidopsis thaliana
Database: PlantRegMap
Transcription factor gene: AT5G51990

Targets from ChIP-seq or literature (2):
COR15A, LTI78
